Organism: Rattus norvegicus (translated from human by orthology)

Regulation collected from pathway and interaction resources:
- A0A0G2JSI8 regulates transcription of [this gene product] [HTRIdb; PMID 20610535]
- Foxp3 regulates transcription of [this gene product] [HTRIdb; PMID 20554955]
- Binding partners, no direction known: Otof [SPIKE; PMID 18772196]

Target: Rab8b
Identifier: P70550
Protein name: Ras-related protein Rab-8B